Organism: Glutamicibacter mishrai. Proteins placed by automatic annotation (unreviewed entries).

Other members. Genes: D3791_02315 (A0A6H0SFY3), pgsA (D3791_13580, A0A6H0SLN8)

Pathway: phospholipid metabolism (lipid metabolism) in Glutamicibacter mishrai.
